One subsystem of Path2Models BMID000000141079, a genome-scale metabolic model of Methanocella paludicola (strain DSM 17711 / JCM 13418 / NBRC 101707 / SANAE): 12 reactions and 14 genes.
The model assigns no subsystems; reactions are grouped by the KEGG pathway of their KEGG reaction, so a group may be only a fragment of its pathway. Arrows are two-way because the pipeline did not curate directions.

- H(+) + CDP + flavin mononucleotide ⇌ riboflavin + CTP(3-) in the intracellular. CTP:riboflavin 5'-phosphotransferase (EC 2.7.1.161), encoded by MCP_RS13555 [MCP_2669] or MetaCyc_GI7G_2728_MONOMER. KEGG R08574.
- H(+) + riboflavin + 5-amino-6-(D-ribitylamino)uracil ⇌ H(+) + 2 6,7-dimethyl-8-(1-D-ribityl)lumazine in the intracellular. 6,7-Dimethyl-8-(1-D-ribityl)lumazine:6,7-dimethyl-8-(1-D-ribityl)lumazine 2,3-butanediyltransferase (EC 2.5.1.9), encoded by ribC [MCP_1454] or MetaCyc_GI7G_1481_MONOMER. KEGG R00066.
- H(+) + 6,7-dimethyl-8-(1-D-ribityl)lumazine + 2 H2O + phosphate ⇌ H(+) + 1-deoxy-L-glycero-tetrulose 4-phosphate + 5-amino-6-(D-ribitylamino)uracil in the intracellular. 5-amino-6-(D-ribitylamino)uracil butanedionetransferase (EC 2.5.1.78, 2.5.1.9), encoded by ribH [MCP_1453] or MetaCyc_GI7G_1480_MONOMER. KEGG R04457.
- 5-amino-6-(D-ribitylamino)uracil + phosphate ⇌ 5-amino-6-(5-phospho-D-ribitylamino)uracil + H2O in the intracellular. R07280 (EC 3.1.3.-), no gene assigned. KEGG R07280.
- H(+) + 1-deoxy-L-glycero-tetrulose 4-phosphate + formate ⇌ D-ribulose 5-phosphate(2-) in the intracellular. D-ribulose 5-phosphate formate-lyase (L-3,4-dihydroxybutan-2-one 4-phosphate-forming) (EC 4.1.99.12), encoded by ribB [MCP_2670] or MetaCyc_GI7G_2729_MONOMER. KEGG R07281.
- H(+) + flavin mononucleotide + ADP ⇌ riboflavin + ATP in the intracellular. ATP:riboflavin 5'-phosphotransferase (EC 2.7.1.26), encoded by MCP_RS13555 [MCP_2669]. KEGG R00549.
- H(+) + ATP + flavin mononucleotide ⇌ diphosphate(3-) + FAD in the intracellular. ATP:FMN adenylyltransferase (EC 2.7.7.2), encoded by MCP_RS08860 [MCP_1752] or MetaCyc_GI7G_1790_MONOMER. KEGG R00161.
- 3 H2O + GTP ⇌ 2 H(+) + diphosphate(3-) + formate + 2,5-diamino-4-hydroxy-6-(5-phosphonatoribosylamino)pyrimidine(3-) in the intracellular. GTP 7,8-8,9-dihydrolase (diphosphate-forming) (EC 3.5.4.25), encoded by MetaCyc_GI7G_1156_MONOMER or MetaCyc_GI7G_2630_MONOMER. KEGG R00425.
- H(+) + NADH(2-) + 2,5-diamino-4-hydroxy-6-(5-phosphonatoribosylamino)pyrimidine(3-) ⇌ 2,5-diamino-6-(1-D-ribitylamino)pyrimidin-4(3H)-one 5'-phosphate + NAD(+) in the intracellular. 2,5-diamino-6-(5-phospho-D-ribitylamino)pyrimidin-4(3H)-one:NAD+ 1'-oxidoreductase (EC 1.1.1.302), encoded by MCP_RS05340 [MCP_1048] or MCP_RS08345 [MCP_1651]. KEGG R09375.
- H(+) + NADPH + 2,5-diamino-4-hydroxy-6-(5-phosphonatoribosylamino)pyrimidine(3-) ⇌ 2,5-diamino-6-(1-D-ribitylamino)pyrimidin-4(3H)-one 5'-phosphate + NADP(+) in the intracellular. 2,5-diamino-6-(5-phospho-D-ribitylamino)pyrimidin-4(3H)-one:NADP+ 1'-oxidoreductase (EC 1.1.1.302), encoded by MCP_RS05340 [MCP_1048] or MCP_RS08345 [MCP_1651]. KEGG R09376.
- H2O + 2-amino-5-formylamino-6-(1-D-ribosylamino)pyrimidin-4(3H)-one 5'-phosphate ⇌ H(+) + formate + 2,5-diamino-4-hydroxy-6-(5-phosphonatoribosylamino)pyrimidine(3-) in the intracellular. 2-amino-5-formylamino-6-(5-phospho-D-ribosylamino)pyrimidin-4(3H)-one amidohydrolase (EC 3.5.1.102), no gene assigned. KEGG R09374.
- 3 H2O + GTP ⇌ 2 H(+) + 2-amino-5-formylamino-6-(1-D-ribosylamino)pyrimidin-4(3H)-one 5'-phosphate + 2 phosphate in the intracellular. GTP 8,9-hydrolase (phosphate-forming) (EC 3.5.4.29), encoded by MetaCyc_GI7G_1156_MONOMER or MetaCyc_GI7G_2630_MONOMER. KEGG R07306.

Subsystem: Riboflavin metabolism